Organism: Arachis hypogaea

Inferred computationally, by protein orthology, from the curated rice pathway; names of forms and residue numbers follow that pathway's proteins.

Steps (the source gives no order; links and order are inferred where one step's product is used by another):

Reaction 1: GID1 binds GA4
Inputs: GA4 [cytosol] + Homologues of GID1 (LOC_Os05g33730) [cytosol]
Outputs: GA-GID1 complex [nucleoplasm]
Where:
  GA4 = gibberellin A4
  Homologues of GID1 (LOC_Os05g33730) = any of arahy.Tifrunner.gnm2.ann2.Ah06g042200, LOC112696153, arahy.Tifrunner.gnm2.ann2.Ah16g129800, arahy.Tifrunner.gnm2.ann2.Ah12g416300, LOC112754852, arahy.Tifrunner.gnm2.ann2.Ah02g357000
  GA-GID1 complex = complex of GA4, Homologues of GID1 (LOC_Os05g33730)
Next: step 3, step 2

Reaction 2: Transport of GA-GID1 complex to nucleus
Inputs: GA-GID1 complex
Outputs: GA-GID1 complex
Location: nucleoplasm
Next: step 3

Reaction 3: GA-GID1 complex binds SLR1/DELLA like
Inputs: GA-GID1 complex + Homologues of SLR1
Outputs: GID1-GA-DELLA complex
Location: nucleoplasm
Where:
  Homologues of SLR1 = any of LOC112792521, LOC112734756
  GID1-GA-DELLA complex = complex of GA-GID1 complex, Homologues of SLR1

Reaction 4: GID1-GA-DELLA/SLR1/GID2 polyubiquitination and degradation
Inputs: GID1-GA-DELLA/SLR1/ GID2 [nucleoplasm]
Outputs: polyubquitination and proteosomal degradation of DELLA/SLR1
Where:
  GID1-GA-DELLA/SLR1/ GID2 = complex of GID1-GA-DELLA complex, Ghost homologue of GID 2 (LOC_Os02g36974)

Reaction 5: IDD-like-regulated transcription
Inputs: IDD like
Outputs: IDD induced transcription
Location: nucleoplasm
Activators (+): Homologues of SLR1
Where:
  IDD like = any of Homologues of IDD like (LOC_Os01g09850), Homologues of IDD like (LOC_Os01g14010), Homologues of IDD like (LOC_Os04g47860), Homologues of IDD like (LOC_Os08g36390)
  Homologues of IDD like (LOC_Os01g09850) = any of LOC112776443, LOC112706521, LOC112710143
  Homologues of IDD like (LOC_Os01g14010) = any of LOC112764840, LOC112705534
  Homologues of IDD like (LOC_Os04g47860) = any of LOC112712165, LOC112775763, arahy.Tifrunner.gnm2.ann2.Ah19g521900, LOC112712685, LOC112717102, LOC112783289
  Homologues of IDD like (LOC_Os08g36390) = any of LOC112734696, LOC112802405, LOC112792477, LOC112750862

Reaction 6: PIF-like-regulated transcription
Inputs: LOC112766525
Outputs: PIF regulated transcription
Location: nucleoplasm

Reaction 7: BZR/BES-regulated transcription
Inputs: BZR/BES
Outputs: BZR regulated transcription
Location: nucleoplasm
Inhibited by: Homologues of SLR1
Where:
  BZR/BES = any of Homologues of BES like (LOC_Os07g39220), Homologues of BZR1 (LOC_Os01g10610)
  Homologues of BES like (LOC_Os07g39220) = any of arahy.Tifrunner.gnm2.ann2.Ah16g539500, LOC112800664, LOC112748974, arahy.Tifrunner.gnm2.ann2.Ah06g459900
  Homologues of BZR1 (LOC_Os01g10610) = any of arahy.Tifrunner.gnm2.ann2.Ah07g322600, LOC112772026, arahy.Tifrunner.gnm2.ann2.Ah07g322000, LOC112770898

Members (32): LOC112696153, LOC112705534, LOC112706521, LOC112710143, LOC112712165, LOC112712685, LOC112717102, LOC112734696, LOC112734756, LOC112748974, LOC112750862, LOC112754852, LOC112764840, LOC112766525, LOC112770898, LOC112772026, LOC112775763, LOC112776443, LOC112783289, LOC112792477, LOC112792521, LOC112800664, LOC112802405, arahy.Tifrunner.gnm2.ann2.Ah02g357000, arahy.Tifrunner.gnm2.ann2.Ah06g042200, arahy.Tifrunner.gnm2.ann2.Ah06g459900, arahy.Tifrunner.gnm2.ann2.Ah07g322000, arahy.Tifrunner.gnm2.ann2.Ah07g322600, arahy.Tifrunner.gnm2.ann2.Ah12g416300, arahy.Tifrunner.gnm2.ann2.Ah16g129800, arahy.Tifrunner.gnm2.ann2.Ah16g539500, arahy.Tifrunner.gnm2.ann2.Ah19g521900

Pathway: Gibberellin signaling
Plant Reactome R-AHY-5679411; GO: gibberellin mediated signaling pathway (GO:0010476)

Part of: Hormone signaling, transport, and metabolism